Carbohydrate-active enzymes of one genome, by CAZy family (locus or protein name [GenBank protein]).
Glycoside Hydrolases (GH) in 10 proteins; GlycosylTransferases (GT) in 27 proteins; Carbohydrate Esterases (CE) in 1 proteins; Carbohydrate-Binding Modules (CBM) in 4 proteins

GH3
  ABX042_09375 (NagZ) [XCQ74299.1]
GH23
  ABX042_03140 [XCQ75561.1]
  ABX042_05665 [XCQ75909.1]
GH23+CBM50+CBM50
  ABX042_07065 [XCQ76109.1]
GH73
  ABX042_10530 [XCQ74483.2]
GH102
  ABX042_14695 [XCQ75095.2]
GH103
  ABX042_08535 (fragment) [XCQ74188.1]
  ABX042_08530 (fragment) [XCQ74187.1]
  ABX042_15605 (MltB) [XEJ37039.1]
GHnc
  ABX042_14155 [XCQ75005.2]
GT2
  ABX042_13700 [XCQ74940.1]
  ABX042_14390 [XCQ75047.2]
  ABX042_06890 (fragment) [XCQ76084.1]
  ABX042_10145 [XCQ74423.1]
  ABX042_06885 (fragment) [XCQ76083.1]
  ABX042_10140 (fragment) [XCQ74422.1]
  ABX042_15365 [XEJ36767.1]
  ABX042_16515 [XEJ36433.1]
  ABX042_10960 [XEJ37024.1]
  ABX042_15850 [XEJ36980.1]
GT19
  ABX042_12265 (LpxB) [XEJ36256.1]
GT25
  ABX042_00810 [XCQ75250.1]
  ABX042_00820 [XCQ75252.2]
GT28
  ABX042_03020 (MurG) [XCQ75546.1]
GT30
  ABX042_03765 (WaaA) [XEJ36588.1]
GT32
  ABX042_14410 (fragment) [XCQ75051.1]
  ABX042_16395 [XEJ36369.1]
GT51
  ABX042_08745 (MtgA) [XEJ36896.1]
  ABX042_04455 [XEJ36635.1]
GT104
  ABX042_00525 (EarP) (fragment) [XCQ75211.1]
  ABX042_00415 (EarP) (fragment) [XCQ75196.1]
  ABX042_00420 (fragment) [XCQ75197.1]
  ABX042_00530 (EarP) [XEJ36415.1]
GT119
  ABX042_06680 (RodA) [XCQ76055.1]
  ABX042_03015 (FtsW) [XEJ36544.1]
GTnc
  ABX042_00805 [XCQ75249.1]
  ABX042_15370 [XEJ36768.1]
CE11
  ABX042_13930 (LpxC) [XEJ36347.1]
CBM50
  ABX042_12885 [XCQ74823.2]
  ABX042_09965 [XCQ74393.2]
  ABX042_12835 [XEJ36281.1]

Together, these records describe Snodgrassella alvi Amel01.